# Cytoskeleton organisation > microfilament network > actin polymerisation > Arp2/3 actin polymerization initiation complex > component Arp2

Organism: Aquilegia oxysepala
Source: MapMan bin assignment (PLAZA 5.0)

Genes assigned to this bin (1):
- Aqoxy3G01650

Identifier: 20.2.2.1.1
Parent bin: Cytoskeleton organisation > microfilament network > actin polymerisation > Arp2/3 actin polymerization initiation complex
